Lipid IV(A) biosynthesis in Kingdonia uniflora

Class: Glycolipid biosynthesis. Proteins placed by automatic annotation (unreviewed entries).

Other members. Genes: GIB67_011582 (A0A7J7NLX8), GIB67_011583 (A0A7J7NMN5)
